Organism: Panicum hallii
Source: MapMan bin assignment (PLAZA 5.0)

Enoyl-CoA hydratase (1):
Pahal.5G157000

Hydroxyacyl-CoA dehydrogenase (1):
Pahal.5G061100

3-ketoacyl-CoA thiolase (2):
Pahal.1G448200, Pahal.9G230200

Acetyl-CoA carboxylase (2):
Pahal.9G258600 Pahal.7G048600

MapMan bin: Secondary metabolism > phenolics > flavonoid biosynthesis > polyketide/acetate pathway
Identifier: 9.2.2.1
Parent bin: Secondary metabolism > phenolics > flavonoid biosynthesis
Child terms with annotated genes: Secondary metabolism > phenolics > flavonoid biosynthesis > polyketide/acetate pathway > enoyl-CoA hydratase (ECH) (1); Secondary metabolism > phenolics > flavonoid biosynthesis > polyketide/acetate pathway > hydroxyacyl-CoA dehydrogenase (HCD) (1); Secondary metabolism > phenolics > flavonoid biosynthesis > polyketide/acetate pathway > 3-ketoacyl-CoA thiolase (KAT) (2); Secondary metabolism > phenolics > flavonoid biosynthesis > polyketide/acetate pathway > acetyl-CoA carboxylase (ACC) (2)
